Ureide biosynthesis

Organism: Galdieria sulphuraria
Source: Plant Reactome R-GSU-1119407; GO: ureide biosynthetic process (GO:0010137)

Inferred computationally, by protein orthology, from the curated rice pathway; names of forms and residue numbers follow that pathway's proteins.

Part of: Nucleotide metabolism

Steps (the source gives no order):

1. IMP dehydrogenase
H2O + NAD+ [peroxisomal matrix] + IMP [peroxisomal matrix] → NADH [peroxisomal matrix] + XMP [peroxisomal matrix]
Catalysed by: Gasu_58430 [peroxisomal matrix], IMP dehydrogenase activity (EC 1.1.1.205)
Where:
  XMP = 5'-xanthylate(2-)

2. Xanthine dehydrogenase
H2O + NAD+ [cytosol] + xanthine [cytosol] → H+ [cytosol] + NADH [cytosol] + urate [cytosol]
Catalysed by: Gasu_62880 [cytosol], xanthine dehydrogenase activity (EC 1.17.1.4)
Where:
  xanthine = 9H-xanthine
  urate = 7,9-dihydro-1H-purine-2,6,8(3H)-trione

Genes (2): Gasu_58430, Gasu_62880